# Secondary bile acid biosynthesis - Desulfotalea psychrophila
KEGG pathway dps00121
Organism: Desulfotalea psychrophila (Prokaryotes > Bacteria > Thermodesulfobacteriota > Desulfotalea)
Projected from a reference pathway through KEGG orthologs, so not all of it need apply to this organism.
Class: Metabolism > Lipid metabolism

[Genes]
DP1182: related to choloylglycine hydrolase [K01442; EC 3.5.1.24]
